93221.13 (emmamglass/ProbioticsAndWomensHealth): Propanoate metabolism
Organism: Pandoraea pulmonicola
12 reactions and 21 genes.
The model file names no subsystems; reactions are grouped by the subsystem or pathway that their identifiers have in BiGG, VMH, KEGG or MetaCyc, so a group may be only a fragment of its pathway.
Gene identifiers with a prefix, such as mka:MK1246, appear to be sequence matches in KEGG and can belong to other species.

1. Propanoate:CoA ligase (ADP-forming), EC 6.2.1.13
   Propionate + ATP + CoA <=> ADP + Phosphate + Propionyl-CoA  (cytosol)
   Genes: mka:MK1246

2. Propionyladenylate:Coa Propionyltransferase, EC 6.2.1.1, 6.2.1.17
   CoA + Propionyladenylate <=> AMP + H+ + Propionyl-CoA  (cytosol)
   Genes: ppul:RO07_00280 or msv:Mesil_1587 or azz:DEW08_02685 or ppul:RO07_13145 or ppul:RO07_23865 or ppul:RO07_16390 or azl:AZL_a02490 or tsc:TSC_c07440 or ppul:RO07_23175 or pcon:B0A89_14370

3. Propanoyl-Coa:Oxaloacetate C-Propanoyltransferase, EC 2.3.3.5, 4.1.3.31
   H2O + Oxaloacetate + Propionyl-CoA => 2-Methylcitrate + CoA + H+  (cytosol)
   Genes: ppul:RO07_24290

4. 2-Hydroxybutane-1,2,3-tricarboxylate hydro-lyase, EC 4.2.1.79
   2-Methylcitrate <=> H2O + cis-2-Methylaconitate  (cytosol)
   Genes: ppul:RO07_24275

5. 2-Methylisocitrate Dehydratase, EC 4.2.1.99
   cis-2-Methylaconitate + H2O <=> Methylisocitrate  (cytosol)
   Genes: ppul:RO07_23945

6. (2S,3R)-3-Hydroxybutane-1,2,3-tricarboxylate pyruvate-lyase, EC 4.1.3.30
   Methylisocitrate <=> Pyruvate + Succinate  (cytosol)
   Genes: ppul:RO07_24295 or ana:all1863

7. PTAALT-RXN, EC 2.3.1.-, 2.3.1.222, 2.3.1.8
   Phosphate + Propionyl-CoA <=> CoA + Propionyl phosphate  (cytosol)
   Genes: ppul:RO07_12130

8. ATP:propanoate phosphotransferase, EC 2.7.2.1, 2.7.2.15
   ATP + Propionate <=> Propionyl phosphate + ADP  (cytosol)
   Genes: achr:C2U31_11105

9. ATP:propanoate adenyltransferase, EC 6.2.1.1, 6.2.1.17
   ATP + Propionate => Propionyladenylate + PPi  (cytosol)
   Genes: ppul:RO07_00280 or msv:Mesil_1587 or azz:DEW08_02685 or ppul:RO07_13145 or ppul:RO07_23865 or ppul:RO07_16390 or azl:AZL_a02490 or tsc:TSC_c07440 or ppul:RO07_23175 or pcon:B0A89_14370

10. Propane-1,2-diol:NAD+ oxidoreductase, EC 1.1.1.77
   1,2-Propanediol + NAD <=> NADH + H+ + L-Lactaldehyde  (cytosol)
   Genes: lpv:HYN51_02740

11. Glycerone-Phosphate Phosphate-Lyase (Methylglyoxal-Forming), EC 4.2.3.3
   Glycerone-phosphate => Phosphate + 2-Oxopropanal  (cytosol)
   Genes: ppul:RO07_02595

12. 2-Hydroxybutyrate:NAD+ oxidoreductase, EC 1.1.1.27
   2-Hydroxybutyrate + NAD <=> NADH + H+ + 2-Oxobutyrate  (cytosol)
   Genes: ppul:RO07_20355